Pantothenate/CoA biosynthesis in Haloglomus halophilum ZY41

Genome GCF_024298885.1 (Euryarchaeota); 8 of 13 orthologous groups present.

- PanB, Ketopantoate hydroxymethyltransferase (COG0413; EC 2.1.2.11): NL114_RS13590 (WP_254821462.1, 270 aa)
  (6R)-5,10-methylene-5,6,7,8-tetrahydrofolate + 3-methyl-2-oxobutanoate + H2O = 2-dehydropantoate + (6S)-5,6,7,8-tetrahydrofolate
- PanE, Ketopantoate reductase (COG1893; EC 1.1.1.169): NL114_RS00790 (WP_286671090.1, 358 aa), NL114_RS11315 (WP_254821029.1, 303 aa)
  (R)-pantoate + NADP(+) = 2-dehydropantoate + NADPH + H(+)
- GadA, Aspartate 1-decarboxylase (COG0076; EC 4.1.1.11): NL114_RS05430 (WP_254823779.1, 361 aa)
  L-aspartate + H(+) = beta-alanine + CO2
- aPPS, Archaeal pantothenate synthetase (pantoate--beta-alanine ligase, ADP-forming) (COG1701; EC 6.3.2.44): NL114_RS03770 (WP_254823464.1, 249 aa)
  (R)-pantoate + beta-alanine + ATP = (R)-pantothenate + ADP + phosphate + H(+)
- PoK, Archaeal pantoate kinase (COG1829; EC 2.7.1.169): NL114_RS04150 (WP_254823537.1, 298 aa)
  (R)-pantoate + ATP = (R)-4-phosphopantoate + ADP + H(+)
- CoaBC, Phosphopantothenoylcysteine synthetase (COG0452; EC 4.1.1.36;EC 6.3.2.5): NL114_RS02430 (WP_254823214.1, 389 aa)
  N-[(R)-4-phosphopantothenoyl]-L-cysteine + H(+) = (R)-4'-phosphopantetheine + CO2; (R)-4'-phosphopantothenate + L-cysteine + CTP = N-[(R)-4-phosphopantothenoyl]-L-cysteine + CMP + diphosphate + H(+)
- CAB4, Phosphopantetheine adenylyltransferase (COG1019; EC 2.7.7.3): NL114_RS15915 (WP_254821897.1, 175 aa)
  (R)-4'-phosphopantetheine + ATP + H(+) = 3'-dephospho-CoA + diphosphate
- CoaE, Dephospho-CoA kinase (COG0237; EC 2.7.1.24): NL114_RS03850 (WP_254823480.1, 207 aa)
  3'-dephospho-CoA + ATP = ADP + CoA + H(+)
Not found in this genome: PanD (COG0853), PanC (COG0414), CoaA (COG1072), PanK (COG5146), CoaD (COG0669)
